RNA processing > RNA modification > mRNA methylation > adenosine N6-methylation > adenosine N6-methyltransferase complex > regulatory component FIP37
Oryza brachyantha, MapMan bin assignment (PLAZA 5.0)

Identifier: 16.5.8.1.1.3
Parent bin: RNA processing > RNA modification > mRNA methylation > adenosine N6-methylation > adenosine N6-methyltransferase complex

Genes assigned to this bin (1):
- LOC102719592 (FKBP12-interacting protein of 37 kDa)
